Organism: Mycobacterium europaeum. Proteins placed by automatic annotation (unreviewed entries).

Sub-pathway: sn-glycerol 3-phosphate from glycerol
Step 1 of 1: glycerol kinase (EC 2.7.1.30). Genes: glpK (BN000_01039, A0A0U1CZP2)
  glycerol + ATP = sn-glycerol 3-phosphate + ADP + H(+) [RHEA:21644]

Pathway: glycerol degradation via glycerol kinase pathway (polyol metabolism) in Mycobacterium europaeum.
